UMP biosynthesis via salvage pathway in Roseburia faecis

Class: Pyrimidine metabolism. Proteins placed by automatic annotation (unreviewed entries).

Sub-pathway: uracil from uridine (phosphorylase route)
Step 1 of 1: uridine phosphorylase (EC 2.4.2.3); pyrimidine-nucleoside phosphorylase (EC 2.4.2.2). Genes: M72_09431 (A0A0M6WUN1)
  uridine + phosphate = alpha-D-ribose 1-phosphate + uracil [RHEA:24388]

Sub-pathway: UMP from uracil
Step 1 of 1: uracil phosphoribosyltransferase (EC 2.4.2.9). Genes: upp (M72_24961, A0A0M6WH43)
  UMP + diphosphate = 5-phospho-alpha-D-ribose 1-diphosphate + uracil [RHEA:13017]
